MapMan bin: Cell wall organisation > hemicellulose > xylan
Species: Micromonas commoda
Database: MapMan bin assignment (PLAZA 5.0)
Identifier: 21.2.2
Parent bin: Cell wall organisation > hemicellulose
Child terms with annotated genes: Cell wall organisation > hemicellulose > xylan > modification and degradation (1)

Cell wall organisation > hemicellulose > xylan > modification and degradation (1):
MCO05G058
